Organism: Pelagimonas phthalicica. Proteins placed by automatic annotation (unreviewed entries).

Sub-pathway: spermidine from putrescine
Step 1 of 1: spermidine synthase (EC 2.5.1.16). Genes: speE_1 (TRP8649_02584, A0A238JDJ9), speE_2 (TRP8649_04385, A0A238JJY9)
  S-adenosyl 3-(methylsulfanyl)propylamine + putrescine = S-methyl-5'-thioadenosine + spermidine + H(+) [RHEA:12721]

Pathway: spermidine biosynthesis (amine and polyamine biosynthesis) in Pelagimonas phthalicica.
